Organism: Jezberella montanilacus. Proteins placed by automatic annotation (unreviewed entries).

Sub-pathway: 7,8-dihydrofolate from 2-amino-4-hydroxy-6-hydroxymethyl-7,8-dihydropteridine diphosphate and 4-aminobenzoate
Step 2 of 2: tetrahydrofolate synthase (EC 6.3.2.17); dihydrofolate synthase (EC 6.3.2.12). Genes: BCM14_0409 (A0A2T0XJ78)
  (6S)-5,6,7,8-tetrahydrofolyl-(gamma-L-Glu)(n) + L-glutamate + ATP = (6S)-5,6,7,8-tetrahydrofolyl-(gamma-L-Glu)(n+1) + ADP + phosphate + H(+) [RHEA:10580]
  7,8-dihydropteroate + L-glutamate + ATP = 7,8-dihydrofolate + ADP + phosphate + H(+) [RHEA:23584]
  (6R)-5,10-methylenetetrahydrofolyl-(gamma-L-Glu)(n) + L-glutamate + ATP = (6R)-5,10-methylenetetrahydrofolyl-(gamma-L-Glu)(n+1) + ADP + phosphate + H(+) [RHEA:51912]
  10-formyltetrahydrofolyl-(gamma-L-Glu)(n) + L-glutamate + ATP = 10-formyltetrahydrofolyl-(gamma-L-Glu)(n+1) + ADP + phosphate + H(+) [RHEA:51904]

Sub-pathway: 5,6,7,8-tetrahydrofolate from 7,8-dihydrofolate
Step 1 of 1: dihydrofolate reductase (EC 1.5.1.3). Genes: BCM14_1702 (A0A2T0XGE5)
  (6S)-5,6,7,8-tetrahydrofolate + NADP(+) = 7,8-dihydrofolate + NADPH + H(+) [RHEA:15009]

Not placed at a step:
Other members. Genes: BCM14_1044 (A0A2T0XKZ6)

Pathway: tetrahydrofolate biosynthesis (cofactor biosynthesis) in Jezberella montanilacus.
